A KEGG organism pathway
Organism: Geothrix sp. PMB-07 (Prokaryotes > Bacteria > Acidobacteriota > Geothrix)
Derived from the reference map by orthology, which does not show that the pathway is active here.
Only part of this genome's gene assignments is listed here.

## Reactions
* 3-Oxohexanoyl-CoA <=> Butanoyl-CoA + Acetyl-CoA. Acetyl-CoA + Butanoyl-CoA <=> CoA + 3-Oxohexanoyl-CoA (R01177, EC 2.3.1.9). Catalysed by acetyl-CoA C-acetyltransferase: Q9293_07345, Q9293_10490, Q9293_15675.
* Acetoacetyl-CoA <=> Acetyl-CoA. 2 Acetyl-CoA <=> CoA + Acetoacetyl-CoA (R00238, EC 2.3.1.9). Catalysed by acetyl-CoA C-acetyltransferase: Q9293_07345, Q9293_10490, Q9293_15675.
* Hexadecanoic acid <=> Palmitoyl-CoA. ATP + Hexadecanoic acid + CoA <=> AMP + Palmitoyl-CoA + Diphosphate (R01280, EC 6.2.1.3). Catalysed by long-chain-fatty-acid---CoA ligase: Q9293_07935.
* Aldehyde <=> Fatty acid. Aldehyde + NAD+ + H2O <=> Fatty acid + NADH + H+ (R00631, EC 1.2.1.3). Catalysed by aldehyde dehydrogenase (NAD+): Q9293_08840.

This pathway is Fatty acid degradation - Geothrix sp. PMB-07.
KEGG pathway gep00071
Class: Metabolism > Lipid metabolism

## Modules complete in this genome
* beta-Oxidation, acyl-CoA synthesis (M00086)
